LPS lipid A biosynthesis in Buttiauxella noackiae ATCC 51607

Class: Bacterial outer membrane biogenesis. Proteins placed by automatic annotation (unreviewed entries).

Member: UDP-N-acetylglucosamine diphosphorylase (EC 2.7.7.23); glucosamine-1-phosphate N-acetyltransferase (EC 2.3.1.157). Genes: glmU (M979_3507, A0A1B7HIV7)
  N-acetyl-alpha-D-glucosamine 1-phosphate + UTP + H(+) = UDP-N-acetyl-alpha-D-glucosamine + diphosphate [RHEA:13509]
  alpha-D-glucosamine 1-phosphate + acetyl-CoA = N-acetyl-alpha-D-glucosamine 1-phosphate + CoA + H(+) [RHEA:13725]
